Glycolysis in Bacillus spizizenii TU-B-10

Class: Carbohydrate degradation. Proteins placed by automatic annotation (unreviewed entries).

Sub-pathway: D-glyceraldehyde 3-phosphate and glycerone phosphate from D-glucose
Step 2 of 4: glucose-6-phosphate isomerase (EC 5.3.1.9). Genes: pgi (GYO_3423, G4P022)
  alpha-D-glucose 6-phosphate = beta-D-fructose 6-phosphate [RHEA:11816]
Step 3 of 4: 6-phosphofructokinase (EC 2.7.1.11). Genes: pfkA (GYO_3172, G4NZ77)
  beta-D-fructose 6-phosphate + ATP = beta-D-fructose 1,6-bisphosphate + ADP + H(+) [RHEA:16109]

Sub-pathway: D-glyceraldehyde 3-phosphate from glycerone phosphate
Step 1 of 1: triose-phosphate isomerase (EC 5.3.1.1). Genes: tpiA (GYO_3715, G4P0W1)
  D-glyceraldehyde 3-phosphate = dihydroxyacetone phosphate [RHEA:18585]

Sub-pathway: pyruvate from D-glyceraldehyde 3-phosphate
Step 2 of 5: phosphoglycerate kinase (EC 2.7.2.3). Genes: pgk (GYO_3716, G4P0W2)
  (2R)-3-phosphoglycerate + ATP = (2R)-3-phospho-glyceroyl phosphate + ADP [RHEA:14801]
Step 3 of 5: phosphoglycerate mutase (2,3-diphosphoglycerate-dependent) (EC 5.4.2.11); phosphoglycerate mutase (2,3-diphosphoglycerate-independent) (EC 5.4.2.12). Genes: gpmI (GYO_3714, G4P0W0)
  (2R)-2-phosphoglycerate = (2R)-3-phosphoglycerate [RHEA:15901]
Step 4 of 5: phosphopyruvate hydratase (EC 4.2.1.11). Genes: eno (GYO_3713, G4P0V9)
  (2R)-2-phosphoglycerate = phosphoenolpyruvate + H2O [RHEA:10164]
Step 5 of 5: pyruvate kinase (EC 2.7.1.40). Genes: pyk (GYO_3171, G4NZ76)
  pyruvate + ATP = phosphoenolpyruvate + ADP + H(+) [RHEA:18157]
